A KEGG organism pathway
Organism: Cephus cinctus (wheat stem sawfly) (Eukaryotes > Animals > Insects > Hymenoptera)
Derived from the reference map by orthology, which does not show that the pathway is active here.

[Reaction sequence 1 (genes listed for only part of it)]
1. L-Tryptophan => 5-Hydroxy-L-tryptophan. Tetrahydrobiopterin + L-Tryptophan + Oxygen <=> 5-Hydroxy-L-tryptophan + Dihydrobiopterin + H2O (R01814, EC 1.14.16.4). Catalysed by tryptophan 5-monooxygenase: Trhn (107267966).
2. 5-Hydroxy-L-tryptophan => Serotonin. 5-Hydroxy-L-tryptophan <=> Serotonin + CO2 (R02701, EC 4.1.1.28). Catalysed by aromatic-L-amino-acid/L-tryptophan decarboxylase: 107266547, 107271210, Ddc (107271211), 107271213.
3. Serotonin => N-Acetylserotonin. Reaction R02911. No gene is listed for this step.
4. N-Acetylserotonin => Melatonin. Reaction R03130. No gene is listed for this step.

[Further reactions]
  L-Tryptophan => L-Formylkynurenine. L-Tryptophan + Oxygen <=> L-Formylkynurenine (R00678, EC 1.13.11.11). Catalysed by tryptophan 2,3-dioxygenase: vermilion (107271681).
  L-Formylkynurenine => L-Kynurenine. L-Formylkynurenine + H2O <=> Formate + L-Kynurenine (R01959, EC 3.5.1.9). Catalysed by arylformamidase: KFase (107269699).
  L-Kynurenine => 3-Hydroxy-L-kynurenine. L-Kynurenine + Oxygen + NADPH + H+ <=> 3-Hydroxy-L-kynurenine + NADP+ + H2O (R01960, EC 1.14.13.9). Catalysed by kynurenine 3-monooxygenase: cn (107265193).
  L-Tryptophan => Tryptamine. L-Tryptophan <=> Tryptamine + CO2 (R00685, EC 4.1.1.105, 4.1.1.28). Catalysed by aromatic-L-amino-acid/L-tryptophan decarboxylase: 107266547, 107271210, Ddc, 107271213.
  3-Hydroxyanthranilate => Cinnavalininate. 2 3-Hydroxyanthranilate + 4 Oxygen <=> Cinnavalininate + 2 Superoxide + 2 Hydrogen peroxide + 2 H+ (R02670, EC 1.11.1.6). Catalysed by catalase: Cat (107272249).
  Indole-3-acetaldehyde => Indole-3-acetate. Indole-3-acetaldehyde + NAD+ + H2O <=> Indole-3-acetate + NADH + H+ (R02678, EC 1.2.1.3). Catalysed by aldehyde dehydrogenase (NAD+): 107270206, Aldh (107270711); aldehyde dehydrogenase family 7 member A1: Aldh7A1 (107268765).
  Formylanthranilate => Anthranilate. Formylanthranilate + H2O <=> Formate + Anthranilate (R00988, EC 3.5.1.9). Catalysed by arylformamidase: KFase.
  L-Kynurenine => 4-(2-Aminophenyl)-2,4-dioxobutanoate. L-Kynurenine + 2-Oxoglutarate <=> 4-(2-Aminophenyl)-2,4-dioxobutanoate + L-Glutamate (R01956, EC 2.6.1.7). Catalysed by kynurenine---oxoglutarate transaminase / cysteine-S-conjugate beta-lyase / glutamine---phenylpyruvate transaminase: Kyat (107269611); kynurenine/2-aminoadipate aminotransferase: 107275177, 107273165.
  3-Hydroxy-L-kynurenine => 4-(2-Amino-3-hydroxyphenyl)-2,4-dioxobutanoate. 3-Hydroxy-L-kynurenine + 2-Oxoglutarate <=> 4-(2-Amino-3-hydroxyphenyl)-2,4-dioxobutanoate + L-Glutamate (R04171, EC 2.6.1.7). Catalysed by kynurenine---oxoglutarate transaminase / cysteine-S-conjugate beta-lyase / glutamine---phenylpyruvate transaminase: Kyat; kynurenine/2-aminoadipate aminotransferase: 107275177, 107273165.
  3-Hydroxykynurenamine => 4,8-Dihydroxyquinoline. 3-Hydroxykynurenamine + Oxygen <=> 4,8-Dihydroxyquinoline + Ammonia + Hydrogen peroxide (R04907, EC 1.4.3.4). Catalysed by monoamine oxidase: 107271242.
  2-Oxoadipate => Glutaryl-CoA. 2-Oxoadipate + CoA + NAD+ <=> Glutaryl-CoA + CO2 + NADH + H+ (R01933, EC 1.2.1.-). Catalysed by dihydrolipoyl dehydrogenase: 107273817; 2-oxoglutarate dehydrogenase E2 component (dihydrolipoamide succinyltransferase): 107262794; 2-oxoadipate dehydrogenase E1 component: 107274100.
  Glutaryl-CoA => Crotonoyl-CoA. Glutaryl-CoA + Electron-transferring flavoprotein <=> Crotonoyl-CoA + Reduced electron-transferring flavoprotein + CO2 (R02488, EC 1.3.8.6). Catalysed by glutaryl-CoA dehydrogenase: 107269550.
  Crotonoyl-CoA => (S)-3-Hydroxybutanoyl-CoA. (S)-3-Hydroxybutanoyl-CoA <=> Crotonoyl-CoA + H2O (R03026, EC 4.2.1.17). Catalysed by enoyl-CoA hydratase: Echs1 (107273840); enoyl-CoA hydratase / long-chain 3-hydroxyacyl-CoA dehydrogenase: Mtpalpha (107272281).
  Acetoacetyl-CoA => Acetyl-CoA. 2 Acetyl-CoA <=> CoA + Acetoacetyl-CoA (R00238, EC 2.3.1.9). Catalysed by acetyl-CoA C-acetyltransferase: Acat2 (107275205), Acat1 (107269948).
  5-Hydroxy-N-formylkynurenine => 5-Hydroxykynurenine. 5-Hydroxy-N-formylkynurenine + H2O <=> 5-Hydroxykynurenine + Formate (R04911, EC 3.5.1.9). Catalysed by arylformamidase: KFase.
  5-Hydroxykynurenine => 5-Hydroxykynurenamine. 5-Hydroxykynurenamine + CO2 <=> 5-Hydroxykynurenine (R04909, EC 4.1.1.28). Catalysed by aromatic-L-amino-acid/L-tryptophan decarboxylase: 107266547, 107271210, Ddc, 107271213.
  5-Hydroxykynurenamine => 4,6-Dihydroxyquinoline. 5-Hydroxykynurenamine + H2O + Oxygen <=> 4,6-Dihydroxyquinoline + Ammonia + Hydrogen peroxide + H2O (R04908, EC 1.4.3.4). Catalysed by monoamine oxidase: 107271242.
  Serotonin => 5-Hydroxyindoleacetaldehyde. Serotonin + H2O + Oxygen <=> 5-Hydroxyindoleacetaldehyde + Ammonia + Hydrogen peroxide (R02908, EC 1.4.3.4). Catalysed by monoamine oxidase: 107271242.
  5-Hydroxyindoleacetaldehyde => 5-Hydroxyindoleacetate. 5-Hydroxyindoleacetaldehyde + NAD+ + H2O <=> 5-Hydroxyindoleacetate + H+ + NADH (R04903, EC 1.2.1.3). Catalysed by aldehyde dehydrogenase (NAD+): 107270206, Aldh; aldehyde dehydrogenase family 7 member A1: Aldh7A1.
  Tryptamine => Indole-3-acetaldehyde. Tryptamine + H2O + Oxygen <=> Indole-3-acetaldehyde + Ammonia + Hydrogen peroxide (R02173, EC 1.4.3.4). Catalysed by monoamine oxidase: 107271242.

The pathway described above: Tryptophan metabolism - Cephus cinctus (wheat stem sawfly)
KEGG pathway ccin00380
Class: Metabolism > Amino acid metabolism
